One subsystem of EMBL GEMs Enterobacter kobei, a genome-scale metabolic model of Enterobacter kobei: 3 reactions and 13 genes.
The model file names no subsystems; reactions are grouped by the subsystem or pathway that their identifiers have in BiGG, VMH, KEGG or MetaCyc, so a group may be only a fragment of its pathway.

1. L-arginine transport via ABC system, EC 3.6.3.21
   ATP [cytosol] + H2O [cytosol] + L-Arginine [extracellular space] -> ADP [cytosol] + L-Arginine [cytosol] + H+ [cytosol] + Phosphate [cytosol]
   Genes: (WP_072569229.1 and WP_088219295.1 and WP_088219296.1 and WP_088219298.1) or (WP_088219800.1 and WP_088219802.1 and WP_088219803.1 and WP_088219804.1)

2. L-lysine transport via ABC system, EC 3.6.3.21
   ATP [cytosol] + H2O [cytosol] + L-Lysine [extracellular space] -> ADP [cytosol] + H+ [cytosol] + L-Lysine [cytosol] + Phosphate [cytosol]
   Genes: WP_072569229.1 and WP_088219295.1 and WP_088219296.1 and WP_088219298.1

3. L-threonine transport via ABC system
   ATP [cytosol] + H2O [cytosol] + L-Threonine [extracellular space] -> ADP [cytosol] + H+ [cytosol] + Phosphate [cytosol] + L-Threonine [cytosol]
   Genes: WP_088221013.1 and WP_088221014.1 and WP_088221015.1 and WP_088221016.1 and WP_088221021.1

Subsystem: ATP-driven transport